A KEGG organism pathway
Organism: Pseudomonas viciae (Prokaryotes > Bacteria > other Gammaproteobacteria > Pseudomonas)
Projected from a reference pathway through KEGG orthologs, so not all of it need apply to this organism.

## Reactions
  Succinate + Quinone => Fumarate + Hydroquinone. Quinone + Succinate <=> Hydroquinone + Fumarate (R02164, EC 1.3.5.1). Catalysed by succinate dehydrogenase flavoprotein subunit: EPZ47_20990; succinate dehydrogenase iron-sulfur subunit: EPZ47_20985; succinate dehydrogenase cytochrome b subunit: sdhC (EPZ47_21000); succinate dehydrogenase membrane anchor subunit: sdhD (EPZ47_20995).
  Ubiquinone + NADH + H+ => Ubiquinol + NAD+. Ubiquinone + NADH + H+ + 4 H+ <=> Ubiquinol + NAD+ + 4 H+ (R11945, EC 7.1.1.2). Catalysed by NADH-quinone oxidoreductase subunit A: EPZ47_18220; NADH-quinone oxidoreductase subunit B: EPZ47_18225; NADH-quinone oxidoreductase subunit E: nuoE (EPZ47_18235); NADH-quinone oxidoreductase subunit F: nuoF (EPZ47_18240); NADH-quinone oxidoreductase subunit G: nuoG (EPZ47_18245); NADH-quinone oxidoreductase subunit H: nuoH (EPZ47_18250); NADH-quinone oxidoreductase subunit I: nuoI (EPZ47_18255); NADH-quinone oxidoreductase subunit J: EPZ47_18260; NADH-quinone oxidoreductase subunit K: nuoK (EPZ47_18265); NADH-quinone oxidoreductase subunit L: EPZ47_18270; NADH-quinone oxidoreductase subunit M: EPZ47_18275; NADH-quinone oxidoreductase subunit N: nuoN (EPZ47_18280); NADH-quinone oxidoreductase subunit C/D: EPZ47_18230.

## Other genes on the map
  EPZ47_25355: NAD(P)/FAD-dependent oxidoreductase [K03885; EC 1.6.5.9]
  petA (EPZ47_24590): ubiquinol-cytochrome c reductase iron-sulfur subunit [K00411; EC 7.1.1.8]
  EPZ47_24585: cytochrome bc complex cytochrome b subunit [K00412]
  EPZ47_24580: cytochrome c1 [K00413]
  EPZ47_04900: protoheme IX farnesyltransferase [K02257; EC 2.5.1.141]
  EPZ47_00445: protoheme IX farnesyltransferase [K02257; EC 2.5.1.141]
  cyoD (EPZ47_04895): cytochrome o ubiquinol oxidase subunit IV [K02300]
  EPZ47_12980: hypothetical protein [K02277; EC 7.1.1.9]
  EPZ47_00470: cytochrome c oxidase subunit 3 [K02276; EC 7.1.1.9]
  ctaD (EPZ47_00480): cytochrome c oxidase subunit I [K02274; EC 7.1.1.9]
  coxB (EPZ47_00485): cytochrome c oxidase subunit II [K02275; EC 7.1.1.9]
  EPZ47_00475: cytochrome c oxidase assembly protein [K02258]
  EPZ47_00450: heme A synthase [K02259; EC 1.17.99.9]
  ccoN (EPZ47_09385): cytochrome-c oxidase, cbb3-type subunit I [K00404; EC 7.1.1.9]
  ccoN (EPZ47_09405): cytochrome-c oxidase, cbb3-type subunit I [K00404; EC 7.1.1.9]
  ccoO (EPZ47_09380): cytochrome-c oxidase, cbb3-type subunit II [K00405]
  ccoO (EPZ47_09400): cytochrome-c oxidase, cbb3-type subunit II [K00405]
  EPZ47_09375: CcoQ/FixQ family Cbb3-type cytochrome c oxidase assembly chaperone [K00407]
  EPZ47_09395: CcoQ/FixQ family Cbb3-type cytochrome c oxidase assembly chaperone [K00407]
  ccoP (EPZ47_09370): cytochrome-c oxidase, cbb3-type subunit III [K00406]
  ccoP (EPZ47_09390): cytochrome-c oxidase, cbb3-type subunit III [K00406]
  EPZ47_04890: cytochrome o ubiquinol oxidase subunit III [K02299]
  cyoB (EPZ47_04885): cytochrome o ubiquinol oxidase subunit I [K02298; EC 7.1.1.3]
  cyoA (EPZ47_04880): ubiquinol oxidase subunit II [K02297; EC 7.1.1.3]
  EPZ47_16935: cytochrome bd-I ubiquinol oxidase subunit CydA [K00425; EC 7.1.1.7]
  EPZ47_25710: cytochrome ubiquinol oxidase subunit I [K00425; EC 7.1.1.7]
  cydB (EPZ47_16930): cytochrome d ubiquinol oxidase subunit II [K00426; EC 7.1.1.7]
  cydB (EPZ47_25705): cytochrome d ubiquinol oxidase subunit II [K00426; EC 7.1.1.7]
  cydX (EPZ47_16925): cytochrome bd-I oxidase subunit CydX [K00424; EC 7.1.1.7]
  EPZ47_06855: calcium channel protein [K08738]
  EPZ47_12955: c-type cytochrome [K08738]
  EPZ47_21955: c-type cytochrome [K08738]
  atpA (EPZ47_29825): F0F1 ATP synthase subunit alpha [K02111; EC 7.1.2.2, 7.2.2.1]
  atpD (EPZ47_29815): F0F1 ATP synthase subunit beta [K02112; EC 7.1.2.2, 7.2.2.1]
  EPZ47_29820: F0F1 ATP synthase subunit gamma [K02115]
  EPZ47_29830: F0F1 ATP synthase subunit delta [K02113]
  EPZ47_29810: F0F1 ATP synthase subunit epsilon [K02114]
  EPZ47_29845: F0F1 ATP synthase subunit A [K02108]
  EPZ47_29835: F0F1 ATP synthase subunit B [K02109]
  EPZ47_29840: F0F1 ATP synthase subunit C [K02110]
  EPZ47_26235: inorganic diphosphatase [K01507; EC 3.6.1.1]
  ppk1 (EPZ47_28610): polyphosphate kinase 1 [K00937; EC 2.7.4.1]
  ppk2 (EPZ47_17060): polyphosphate kinase 2 [K22468; EC 2.7.4.34]

## Compounds on the reference map, across all species
H2O; ATP; NAD+; NADH; Oxygen; ADP; Orthophosphate; Diphosphate; Succinate; H+; Fumarate; Triphosphate

The pathway described above: Oxidative phosphorylation - Pseudomonas viciae
KEGG pathway pvk00190
Class: Metabolism > Energy metabolism

## Modules complete in this genome
  Cytochrome c oxidase, cbb3-type (M00156)
  Cytochrome bd ubiquinol oxidase (M00153)
  NADH:quinone oxidoreductase, prokaryotes (M00144)
  Succinate dehydrogenase, prokaryotes (M00149)
  Cytochrome bc1 complex respiratory unit (M00151)
  Cytochrome c oxidase, prokaryotes (M00155)
  Cytochrome o ubiquinol oxidase (M00417)
  F-type ATPase, prokaryotes and chloroplasts (M00157)
